One subsystem of EMBL GEMs Vibrio scophthalmi VS 12, a genome-scale metabolic model of Vibrio scophthalmi VS 12: 30 reactions and 41 genes.
The model file names no subsystems; reactions are grouped by the subsystem or pathway that their identifiers have in BiGG, VMH, KEGG or MetaCyc, so a group may be only a fragment of its pathway.

1. Cytochrome oxidase bd (ubiquinol-8: 2 protons)
   2 H+ [cytosol] + 0.5 O2 [cytosol] + Ubiquinol-8 [cytosol] => H2O [cytosol] + Ubiquinone-8 [cytosol] + 2 H+ [extracellular space]
   Genes: cydA [WP_005598580_1] and WP_065430644.1

2. Cytochrome oxidase bd (ubiquinol-8: 2 protons) (periplasm)
   2 H+ [cytosol] + 0.5 O2 [cytosol] + Ubiquinol-8 [cytosol] => H2O [cytosol] + Ubiquinone-8 [cytosol] + 2 H+ [periplasm]
   Genes: cydA [WP_005598580_1] and WP_065430644.1

3. Glycerol-3-phosphate dehydrogenase (ubiquinone-8)
   Glycerol 3-phosphate + Ubiquinone-8 => Dihydroxyacetone phosphate + Ubiquinol-8  (cytosol)
   Genes: WP_065431707.1 or (WP_065431560.1 and WP_065431561.1) or (WP_065431560.1 and WP_065431561.1 and WP_065431562.1)

4. D-lactate dehydrogenase
   D-Lactate + Ubiquinone-8 => Pyruvate + Ubiquinol-8  (cytosol)
   Genes: WP_065431675.1

5. NADH dehydrogenase (ubiquinone-8 )
   H+ + NADH + Ubiquinone-8 => NAD+ + Ubiquinol-8  (cytosol)
   Genes: RJD38_RS12460 [WP_005594723_1] or RJD38_RS00690 [WP_065430547_1]

6. NADPH Quinone Reductase (Ubiquinone-8)
   H+ + NADPH + Ubiquinone-8 => NADP+ + Ubiquinol-8  (cytosol)
   Genes: WP_005593993.1 or RJD38_RS17715 [WP_005595244_1]

7. NAD transhydrogenase, EC 1.6.1.3
   NAD+ + NADPH => NADH + NADP+  (cytosol)
   Genes: WP_065431729.1 and WP_065431730.1

8. Nitrite Reductase (NADH), EC 1.7.1.4
   5 H+ + 3 NADH + Nitrite => 2 H2O + 3 NAD+ + Ammonium  (cytosol)
   Genes: nirD [WP_005594484_1] and nirB [WP_009385069_1]

9. QRr
   H+ + NADPH + Ubiquinone => NADP+ + Ubiquinol  (cytosol)
   Genes: WP_005593993.1

10. Succinate dehyrdogenase
   FADH2 + Ubiquinone-8 => FAD + Ubiquinol-8  (cytosol)
   Genes: RJD38_RS02535 [WP_005599012_1] and sdhA [WP_005599014_1] and sdhC [WP_005599018_1] and sdhD [WP_009384561_1]

11. NAD(P) transhydrogenase, EC 1.6.1.1
   NADH [cytosol] + NADP+ [cytosol] + 2 H+ [extracellular space] => 2 H+ [cytosol] + NAD+ [cytosol] + NADPH [cytosol]
   Genes: WP_065431729.1 and WP_065431730.1

12. NAD(P) transhydrogenase (periplasm), EC 1.6.1.1
   NADH [cytosol] + NADP+ [cytosol] + 2 H+ [periplasm] => 2 H+ [cytosol] + NAD+ [cytosol] + NADPH [cytosol]
   Genes: WP_065431729.1 and WP_065431730.1

13. Thioredoxin reductase (NADPH), EC 1.8.1.9
   H+ + NADPH + Oxidized thioredoxin => NADP+ + Reduced thioredoxin  (cytosol)
   Genes: trxB [WP_005596573_1] or WP_065431552.1 or WP_083181412.1 or (trxA [WP_005594565_1] and trxB [WP_005596573_1]) or (trxB [WP_005596573_1] and WP_065431552.1)

14. CYO1b
   0.5 O2 + 2 Ferrocytochrome c C42H53FeN8O6S2 => H2O + 2 Ferricytochrome c  (cytosol)
   Genes: (ccoN [WP_005597947_1] and ccoO [WP_005597949_1] and RJD38_RS14140 [WP_005597951_1] and ccoP [WP_005597953_1]) or (WP_065431946.1 and WP_065431947.1 and WP_065432092.1 and WP_083181574.1)

15. CYO1 KT
   2 H+ [cytosol] + Ubiquinol-8 [cytosol] + 2 Ferricytochrome c [cytosol] => Ubiquinone-8 [cytosol] + 2 H+ [periplasm] + 2 Ferrocytochrome c C42H53FeN8O6S2 [cytosol]
   Genes: petA [WP_005594050_1] and RJD38_RS03700 [WP_005594051_1] and WP_009387965.1

16. Cytochrome oxidase bd (menaquinol-8: 2 protons) (periplasm)
   2 H+ [cytosol] + Menaquinol 8 [cytosol] + 0.5 O2 [cytosol] => H2O [cytosol] + Menaquinone 8 [cytosol] + 2 H+ [periplasm]
   Genes: cydA [WP_005598580_1] and WP_065430644.1

17. Glycerol-3-phosphate dehydrogenase (menaquinone-8)
   Glycerol 3-phosphate + Menaquinone 8 => Dihydroxyacetone phosphate + Menaquinol 8  (cytosol)
   Genes: (WP_065431560.1 and WP_065431561.1) or (WP_065431560.1 and WP_065431561.1 and WP_065431562.1)

18. Trimethylamine N-oxide reductase (menaquinol 8)
   Menaquinol 8 [cytosol] + H+ [extracellular space] + Trimethylamine N-oxide [extracellular space] => Menaquinone 8 [cytosol] + H2O [extracellular space] + Trimethylamine [extracellular space]
   Genes: torC [WP_009384786_1] and WP_065430646.1

19. NADH dehydrogenase (menaquinone-8 & 0 protons)
   H+ + Menaquinone 8 + NADH => Menaquinol 8 + NAD+  (cytosol)
   Genes: RJD38_RS12460 [WP_005594723_1] or WP_065429976.1

20. Trimethylamine N-oxide reductase (menaquinol 8) (periplasm)
   Menaquinol 8 [cytosol] + H+ [periplasm] + Trimethylamine N-oxide [periplasm] => Menaquinone 8 [cytosol] + H2O [periplasm] + Trimethylamine [periplasm]
   Genes: torC [WP_009384786_1] and WP_065430646.1

21. NADPH Quinone Reductase (Menaquinone-8)
   H+ + Menaquinone 8 + NADPH => Menaquinol 8 + NADP+  (cytosol)
   Genes: RJD38_RS17715 [WP_005595244_1] or WP_065429976.1

22. Dimethyl sulfoxide reductase (Demethylmenaquinol 8) (periplasm)
   2-Demethylmenaquinol 8 [cytosol] + Dimethyl sulfoxide [periplasm] => 2-Demethylmenaquinone 8 [cytosol] + Dimethyl sulfide [periplasm] + H2O [periplasm]

23. Glycerol-3-phosphate dehydrogenase (demethylmenaquinone-8), EC 1.1.99.5
   2-Demethylmenaquinone 8 + Glycerol 3-phosphate => 2-Demethylmenaquinol 8 + Dihydroxyacetone phosphate  (cytosol)
   Genes: (WP_065431560.1 and WP_065431561.1) or (WP_065431560.1 and WP_065431561.1 and WP_065431562.1)

24. Tetrathionate Dehydrogenase Demethylmenaquinol 8 periplasm
   2-Demethylmenaquinol 8 [cytosol] + Tetrathionate [periplasm] => 2-Demethylmenaquinone 8 [cytosol] + 2 H+ [periplasm] + 2 Thiosulfate [periplasm]

25. NADH dehydrogenase (demethylmenaquinone-8 & 0 protons)
   2-Demethylmenaquinone 8 + H+ + NADH => 2-Demethylmenaquinol 8 + NAD+  (cytosol)
   Genes: RJD38_RS12460 [WP_005594723_1]

26. Trimethylamine N-oxide reductase (demethylmenaquinol 8)
   2-Demethylmenaquinol 8 [cytosol] + H+ [extracellular space] + Trimethylamine N-oxide [extracellular space] => 2-Demethylmenaquinone 8 [cytosol] + H2O [extracellular space] + Trimethylamine [extracellular space]
   Genes: torC [WP_009384786_1] and WP_065430646.1

27. NADPH Quinone Reductase (2-Demethylmenaquinone-8)
   2-Demethylmenaquinone 8 + H+ + NADPH => 2-Demethylmenaquinol 8 + NADP+  (cytosol)
   Genes: RJD38_RS17715 [WP_005595244_1]

28. Trimethylamine N-oxide reductase (demethylmenaquinol 8) (periplasm)
   2-Demethylmenaquinol 8 [cytosol] + H+ [periplasm] + Trimethylamine N-oxide [periplasm] => 2-Demethylmenaquinone 8 [cytosol] + H2O [periplasm] + Trimethylamine [periplasm]
   Genes: torC [WP_009384786_1] and WP_065430646.1

29. Fumarate reductase
   Fumarate + Ubiquinol-8 => Ubiquinone-8 + Succinate  (cytosol)
   Genes: WP_005593654.1 and frdC [WP_005593655_1] and RJD38_RS07615 [WP_005593656_1] and frdA [WP_005593657_1]

30. Succinate dehydrogenase (irreversible)
   Ubiquinone-8 + Succinate => Fumarate + Ubiquinol-8  (cytosol)
   Genes: RJD38_RS02535 [WP_005599012_1] and sdhA [WP_005599014_1] and sdhC [WP_005599018_1] and sdhD [WP_009384561_1]

Subsystem: Oxidative Phosphorylation